L-phenylalanine biosynthesis in Alkalispirochaeta alkalica

Class: Amino-acid biosynthesis. Proteins placed by automatic annotation (unreviewed entries).

Other members. Genes: AU468_06395 (A0A2S4JRQ7)
